Methanosarcina lacustris Z-7289
===============================

Carbohydrate-active enzymes of this genome, by CAZy family (locus or protein name [GenBank protein]).
Taxonomy ID: 1434111
Lineage: cellular organisms; Archaea; Methanobacteriati; Methanobacteriota; Stenosarchaea group; Methanomicrobia; Methanosarcinales; Methanosarcinaceae; Methanosarcina; Methanosarcina lacustris
Glycoside Hydrolases (GH) in 11 proteins; GlycosylTransferases (GT) in 56 proteins; Carbohydrate-Binding Modules (CBM) in 1 proteins

GH15
  MSLAZ_2221 (fragment) [AKB75482.1]
  MSLAZ_0513 [AKB73774.1]
  MSLAZ_0739 [AKB74000.1]
GH18
  MSLAZ_2062 [AKB75323.1]
GH57
  MSLAZ_0511 [AKB73772.1]
  MSLAZ_0510 (fragment) [AKB73771.1]
GH130
  MSLAZ_0061 [AKB73322.1]
  MSLAZ_1650 [AKB74911.1]
GH133
  MSLAZ_1825 [AKB75086.1]
  MSLAZ_2572 [AKB75833.1]
GT2
  MSLAZ_2899 [AKB76160.1]
  MSLAZ_3016 [AKB76277.1]
  MSLAZ_1382 [AKB74643.1]
  MSLAZ_2436 [AKB75697.1]
  MSLAZ_2835 [AKB76096.1]
  MSLAZ_2871 [AKB76132.1]
  MSLAZ_0733 [AKB73994.1]
  MSLAZ_1031 [AKB74292.1]
  MSLAZ_0490 (fragment) [AKB73751.1]
  MSLAZ_2441 [AKB75702.1]
  MSLAZ_1279 [AKB74540.1]
  MSLAZ_2658 (fragment) [AKB75919.1]
  MSLAZ_0737 [AKB73998.1]
  MSLAZ_2893 [AKB76154.1]
  MSLAZ_2907 [AKB76168.1]
  MSLAZ_2872 [AKB76133.1]
  MSLAZ_3007 [AKB76268.1]
  MSLAZ_2656 (fragment) [AKB75917.1]
GT2+GT2
  MSLAZ_3020 [AKB76281.1]
GT3
  MSLAZ_2277 [AKB75538.1]
GT4
  MSLAZ_0062 [AKB73323.1]
  MSLAZ_2887 [AKB76148.1]
  MSLAZ_2450 [AKB75711.1]
  MSLAZ_3006 [AKB76267.1]
  MSLAZ_1649 [AKB74910.1]
  MSLAZ_2900 (fragment) [AKB76161.1]
  MSLAZ_2451 [AKB75712.1]
  MSLAZ_2891 [AKB76152.1]
  MSLAZ_2440 [AKB75701.1]
  MSLAZ_0726 [AKB73987.1]
  MSLAZ_3003 (fragment) [AKB76264.1]
  MSLAZ_0722 [AKB73983.1]
  MSLAZ_2437 [AKB75698.1]
  MSLAZ_2452 [AKB75713.1]
  MSLAZ_3000 [AKB76261.1]
  MSLAZ_2890 [AKB76151.1]
  MSLAZ_2654 [AKB75915.1]
  MSLAZ_0060 (fragment) [AKB73321.1]
  MSLAZ_2875 [AKB76136.1]
  MSLAZ_1851 (fragment) [AKB75112.1]
  MSLAZ_3002 [AKB76263.1]
  MSLAZ_1651 [AKB74912.1]
  MSLAZ_0727 [AKB73988.1]
  MSLAZ_1282 [AKB74543.1]
  MSLAZ_2442 [AKB75703.1]
  MSLAZ_3018 [AKB76279.1]
  MSLAZ_2275 (fragment) [AKB75536.1]
  MSLAZ_2874 [AKB76135.1]
  MSLAZ_0728 [AKB73989.1]
  MSLAZ_2454 [AKB75715.1]
  MSLAZ_0735 [AKB73996.1]
GT35
  MSLAZ_1523 [AKB74784.1]
GT66
  MSLAZ_2435 [AKB75696.1]
  MSLAZ_0721 [AKB73982.1]
GTnc
  MSLAZ_0240 [AKB73501.1]
  MSLAZ_2407 [AKB75668.1]
CBM48+GH13
  MSLAZ_2149 [AKB75410.1]